A KEGG organism pathway
Organism: Monopterus albus (swamp eel) (Eukaryotes > Animals > Fishes > other Teleostei)
Projected from a reference pathway through KEGG orthologs, so not all of it need apply to this organism.

Genes
- neu1 (109958815): sialidase-1 [K01186; EC 3.2.1.18]
- man2c1 (109971224): LOW QUALITY PROTEIN: alpha-mannosidase 2C1 [K01191; EC 3.2.1.24]
- manba (109962420): beta-mannosidase isoform X1 [K01192; EC 3.2.1.25]
- gba1 (109964113): glucosylceramidase [K01201; EC 3.2.1.45]
- fuca2 (109973366): plasma alpha-L-fucosidase [K01206; EC 3.2.1.51]
- fuca1 (109973960): tissue alpha-L-fucosidase isoform X1 [K01206; EC 3.2.1.51]
- engase (109964786): cytosolic endo-beta-N-acetylglucosaminidase [K01227; EC 3.2.1.96]
- aga (109964314): N(4)-(beta-N-acetylglucosaminyl)-L-asparaginase [K01444; EC 3.5.1.26]
- glb1 (109961386): beta-galactosidase [K12309; EC 3.2.1.23]
- man2b1 (109970346): lysosomal alpha-mannosidase [K12311; EC 3.2.1.24]
- man2b2 (109966470): epididymis-specific alpha-mannosidase [K12312; EC 3.2.1.24]
- neu3 (109959417): sialidase-3 isoform X1 [K12357; EC 3.2.1.18]
- neu4 (109974347): sialidase-4-like isoform X1 [K12357; EC 3.2.1.18]
- hexb (109967774): beta-hexosaminidase subunit beta isoform X1 [K12373; EC 3.2.1.52]
- hexd (109972834): hexosaminidase D [K14459; EC 3.2.1.52]
- gba2 (109971425): non-lysosomal glucosylceramidase [K17108; EC 3.2.1.45]

Name of this pathway: Other glycan degradation - Monopterus albus (swamp eel)
KEGG pathway malb00511
Class: Metabolism > Glycan biosynthesis and metabolism
